Organism: Coffea canephora
Source: MapMan bin assignment (PLAZA 5.0)

Genes assigned to this bin (1):
- Cc00_g00470

MapMan bin: Protein translocation > mitochondrion > outer mitochondrion membrane TOM translocation system > component Tom7
Identifier: 23.2.1.3
Parent bin: Protein translocation > mitochondrion > outer mitochondrion membrane TOM translocation system
